Pathway: Other glycan degradation - Streptococcus koreensis
KEGG pathway ski00511
Organism: Streptococcus koreensis (Prokaryotes > Bacteria > Bacilli > Streptococcus)
Projected from a reference pathway through KEGG orthologs, so not all of it need apply to this organism.
Class: Metabolism > Glycan biosynthesis and metabolism

Genes:
* D7D50_03695: DUF4982 domain-containing protein [K01190; EC 3.2.1.23]
* D7D50_01435: YSIRK-type signal peptide-containing protein [K12373; EC 3.2.1.52]
* D7D50_02140: beta-N-acetylhexosaminidase [K12373; EC 3.2.1.52]
* D7D50_02150: alpha-mannosidase [K01191; EC 3.2.1.24]
* D7D50_03700: YSIRK-type signal peptide-containing protein [K01206; EC 3.2.1.51]
* D7D50_05790: YSIRK-type signal peptide-containing protein [K15923; EC 3.2.1.51]
